RNA processing > RNA 5'-end capping
Oryza brachyantha, MapMan bin assignment (PLAZA 5.0)

Identifier: 16.1
Parent bin: RNA processing
Child terms with annotated genes: RNA processing > RNA 5'-end capping > mRNA capping enzyme (2); RNA processing > RNA 5'-end capping > mRNA cap methyltransferase (2); RNA processing > RNA 5'-end capping > CBP80-CBP20 mRNA Cap-Binding complex (CBC) (2)

RNA processing > RNA 5'-end capping > mRNA capping enzyme (2):
- LOC102700564 (mRNA-capping enzyme-like)
- LOC102702516 (mRNA-capping enzyme-like)

RNA processing > RNA 5'-end capping > mRNA cap methyltransferase (2):
LOC102712055 LOC102713294

RNA processing > RNA 5'-end capping > CBP80-CBP20 mRNA Cap-Binding complex (CBC) (2):
LOC102709543, LOC102705879
